Pinene, camphor and geraniol degradation - Streptomyces niveus
KEGG pathway snw00907
Organism: Streptomyces niveus (Prokaryotes > Bacteria > Actinomycetota > Streptomyces)
Projected from a reference pathway through KEGG orthologs, so not all of it need apply to this organism.
Class: Metabolism > Metabolism of terpenoids and polyketides

## Reactions
* 3-Hydroxy-3-(4-methylpent-3-en-1-yl)glutaryl-CoA => 7-Methyl-3-oxo-6-octenoyl-CoA. 3-Hydroxy-3-(4-methylpent-3-en-1-yl)glutaryl-CoA <=> 7-Methyl-3-oxo-6-octenoyl-CoA + Acetate (R08090, EC 4.1.3.4). Catalysed by hydroxymethylglutaryl-CoA lyase: BBN63_22835.
* 7-Methyl-3-oxo-6-octenoyl-CoA => 5-Methylhex-4-enoyl-CoA. 7-Methyl-3-oxo-6-octenoyl-CoA + CoA <=> 5-Methylhex-4-enoyl-CoA + Acetyl-CoA (R08091, EC 2.3.1.16). Catalysed by acetyl-CoA acyltransferase: BBN63_06640.
* (2E)-5-Methylhexa-2,4-dienoyl-CoA => 3-Hydroxy-5-methylhex-4-enoyl-CoA. (2E)-5-Methylhexa-2,4-dienoyl-CoA + H2O <=> 3-Hydroxy-5-methylhex-4-enoyl-CoA (R08093, EC 4.2.1.17). Catalysed by enoyl-CoA hydratase: BBN63_09515; 3-hydroxyacyl-CoA dehydrogenase / enoyl-CoA hydratase / 3-hydroxybutyryl-CoA epimerase: BBN63_04605.
* 3-Hydroxy-5-methylhex-4-enoyl-CoA => 5-Methyl-3-oxo-4-hexenoyl-CoA. 3-Hydroxy-5-methylhex-4-enoyl-CoA + NAD+ <=> 5-Methyl-3-oxo-4-hexenoyl-CoA + NADH + H+ (R08094, EC 1.1.1.35). Catalysed by 3-hydroxyacyl-CoA dehydrogenase / enoyl-CoA hydratase / 3-hydroxybutyryl-CoA epimerase: BBN63_04605.
* 5-Methyl-3-oxo-4-hexenoyl-CoA => 3-Methylcrotonyl-CoA. 5-Methyl-3-oxo-4-hexenoyl-CoA + CoA <=> 3-Methylcrotonyl-CoA + Acetyl-CoA (R08095, EC 2.3.1.16). Catalysed by acetyl-CoA acyltransferase: BBN63_06640.
* cis-2-Methyl-5-isopropylhexa-2,5-dienoyl-CoA => 3-Hydroxy-2,6-dimethyl-5-methylene-heptanoyl-CoA. cis-2-Methyl-5-isopropylhexa-2,5-dienoyl-CoA + H2O <=> 3-Hydroxy-2,6-dimethyl-5-methylene-heptanoyl-CoA (R06411, EC 4.2.1.17). Catalysed by enoyl-CoA hydratase: BBN63_09515; 3-hydroxyacyl-CoA dehydrogenase / enoyl-CoA hydratase / 3-hydroxybutyryl-CoA epimerase: BBN63_04605.
* trans-2-Methyl-5-isopropylhexa-2,5-dienoyl-CoA => 3-Hydroxy-2,6-dimethyl-5-methylene-heptanoyl-CoA. trans-2-Methyl-5-isopropylhexa-2,5-dienoyl-CoA + H2O <=> 3-Hydroxy-2,6-dimethyl-5-methylene-heptanoyl-CoA (R06412, EC 4.2.1.17). Catalysed by enoyl-CoA hydratase: BBN63_09515; 3-hydroxyacyl-CoA dehydrogenase / enoyl-CoA hydratase / 3-hydroxybutyryl-CoA epimerase: BBN63_04605.
